# Protein biosynthesis > organelle machinery > mitochondrial ribosome biogenesis > large ribosomal subunit proteome > component mL102

Organism: Manihot esculenta
Source: MapMan bin assignment (MapMan store resource 540)

Genes assigned to this bin (1):
- LOC110623090 (pentatricopeptide repeat-containing protein At2g37230)

Identifier: 17.6.1.2.38
Parent bin: Protein biosynthesis > organelle machinery > mitochondrial ribosome biogenesis > large ribosomal subunit proteome
